Organism: Erythrobacter litoralis HTCC2594. Proteins placed by automatic annotation (unreviewed entries).

Sub-pathway: malonyl-CoA from acetyl-CoA
Step 1 of 1: biotin carboxylase (EC 6.3.4.14). Genes: ELI_03100 (Q2NC79)
  N(6)-biotinyl-L-lysyl-[protein] + hydrogencarbonate + ATP = N(6)-carboxybiotinyl-L-lysyl-[protein] + ADP + phosphate + H(+) [RHEA:13501]

Pathway: malonyl-CoA biosynthesis (lipid metabolism) in Erythrobacter litoralis HTCC2594.
